A KEGG organism pathway
Organism: Alcaligenes aquatilis (Prokaryotes > Bacteria > Betaproteobacteria > Alcaligenes)
The steps and any description are KEGG's general ones. This genome's genes are matched to them by orthology.
Only part of this genome's gene assignments is listed here.

## Genes
htpG (D3M96_02405): molecular chaperone HtpG [K04079]
D3M96_10460: Hsp20/alpha crystallin family protein [K13993]

The pathway described above: Protein processing in endoplasmic reticulum - Alcaligenes aquatilis
KEGG pathway aaqu04141
Class: Genetic Information Processing > Folding, sorting and degradation
